Phosphotransferase system (PTS) - Halobacillus litoralis
KEGG pathway hli02060
Organism: Halobacillus litoralis (Prokaryotes > Bacteria > Bacilli > Halobacillus)
Derived from the reference map by orthology, which does not show that the pathway is active here.
Class: Environmental Information Processing > Membrane transport

[Interactions and regulation (reference wiring, genes placed by orthology)]
* D-Glucose is linked to HLI_13880 [crr] (relation type not given).
* HLI_13880 [crr] is linked to D-Glucose 6-phosphate (relation type not given).
* pfkB is linked to beta-D-Fructose 1,6-bisphosphate (relation type not given).
* N-Acetyl-D-glucosamine is linked to HLI_20940 [nagE] (relation type not given).
* HLI_20940 [nagE] is linked to N-Acetyl-D-glucosamine 6-phosphate (relation type not given).
* Maltose/D-Glucose is linked to HLI_13880 [crr] (relation type not given).
* HLI_13880 [crr] is linked to Maltose 6'-phosphate/D-Glucose 6-phosphate (relation type not given).
* D-Glucose/D-Glucoside is linked to HLI_06295 [ptsG] (relation type not given).
* HLI_06295 [ptsG] is linked to D-Glucose 6-phosphate (relation type not given).
* Sucrose is linked to HLI_14935 [scrA] (relation type not given).
* HLI_14935 [scrA] is linked to Sucrose 6-phosphate (relation type not given).
* Arbutin/Salicin/Cellobiose is linked to HLI_13880 [crr] (relation type not given).
* HLI_13880 [crr] is linked to Arbutin 6-phosphate/Salicin 6-phosphate/6-Phospho-beta-D-glucosyl-(1,4)-D-glucose (relation type not given).
* alpha,alpha-Trehalose is linked to the complex of HLI_13670 [treB] + HLI_13880 [crr] (relation type not given).
* The complex of HLI_13670 [treB] + HLI_13880 [crr] is linked to alpha,alpha'-Trehalose 6-phosphate (relation type not given).
* N-Acetylmuramate is linked to HLI_13880 [crr] (relation type not given).
* HLI_13880 [crr] is linked to N-Acetylmuramic acid 6-phosphate (relation type not given).
* Galactitol is linked to the complex of HLI_04415 [gatB]/HLI_04420 [gatB] + HLI_04410 [gatC] + HLI_04425 [gatA] (relation type not given).
* The complex of HLI_04415 [gatB]/HLI_04420 [gatB] + HLI_04410 [gatC] + HLI_04425 [gatA] is linked to Galactitol 1-phosphate (relation type not given).
* Mannitol is linked to HLI_08530 [cmtB]/HLI_08540 [mtlA] (relation type not given).
* HLI_08530 [cmtB]/HLI_08540 [mtlA] is linked to D-Mannitol 1-phosphate (relation type not given).
* 2-O-(alpha-D-Mannosyl)-D-glycerate is linked to HLI_15290 [mngA] (relation type not given).
* HLI_15290 [mngA] is linked to 2-O-(6-Phospho-alpha-mannosyl)-D-glycerate (relation type not given).
* D-Mannose activates HLI_07540 [manP] by phosphorylation.
* HLI_07540 [manP] activates D-Mannose 6-phosphate by phosphorylation.
* Ascorbate is linked to the complex of HLI_03875 [ulaA] + HLI_03870 [ulaB] (relation type not given).
* The complex of HLI_03875 [ulaA] + HLI_03870 [ulaB] is linked to L-Ascorbate 6-phosphate (relation type not given).

[Genes]
* pfkB (HLI_16960): 1-phosphofructokinase [K00882; EC 2.7.1.56]
* HLI_15845: PTS fructose transporter subunit IIABC [K02770; EC 2.7.1.202]
* HLI_16955: PTS fructose transporter subunit IIA [K02770; EC 2.7.1.202]
* HLI_04425: PTS sugar transporter subunit IIA [K02773; EC 2.7.1.200]
* HLI_04415: PTS galactitol transporter subunit IIB [K02774; EC 2.7.1.200]
* HLI_04420: PTS galactitol transporter subunit IIB [K02774; EC 2.7.1.200]
* HLI_04410: galactitol PTS system EIIC component [K02775]
* HLI_13880: sugar PTS system EIIA component [K02777; EC 2.7.1.-]
* HLI_08530: PTS mannitol transporter subunit IIA [K02798; EC 2.7.1.197]
* HLI_08540: PTS mannitol transporter subunit IICBA [K02800; EC 2.7.1.197]
* HLI_20940: PTS N-acetyl glucosamine transporter subunit IIABC [K02804; EC 2.7.1.193]
* HLI_14935: PTS sugar transporter subunit IIA [K02810; EC 2.7.1.211]
* HLI_13670: PTS trehalose transporter subunit IIBC [K02819; EC 2.7.1.201]
* HLI_03870: PTS lactose transporter subunit IIB [K02822; EC 2.7.1.194]
* HLI_03875: ascorbate PTS system EIIC component [K03475]
* ptsP (HLI_16945): phosphoenolpyruvate--protein phosphotransferase [K08483; EC 2.7.3.9]
* HLI_15290: PTS 2-O-a-mannosyl-D-glycerate transporter subunit IIABC [K11200; EC 2.7.1.195]
* HLI_06295: PTS glucose transporter subunit IICBA [K20118; EC 2.7.1.199]
* HLI_07540: PTS mannose transporter subunit IIABC [K25814; EC 2.7.1.191]
